A KEGG organism pathway
Organism: Aequorivita ciconiae (Prokaryotes > Bacteria > Bacteroidota > Aequorivita)
Derived from the reference map by orthology, which does not show that the pathway is active here.

## Reactions
- Cycloartenol => 24-Methylidenecycloartanol. Cycloartenol + S-Adenosyl-L-methionine <=> 24-Methylidenecycloartanol + S-Adenosyl-L-homocysteine (R07481, EC 2.1.1.41). Catalysed by sterol 24-C-methyltransferase: EI546_13790.
- Zymosterol => Fecosterol. S-Adenosyl-L-methionine + Zymosterol <=> S-Adenosyl-L-homocysteine + Fecosterol (R04427, EC 2.1.1.41). Catalysed by sterol 24-C-methyltransferase: EI546_13790.

This pathway is Steroid biosynthesis - Aequorivita ciconiae.
KEGG pathway aev00100
Class: Metabolism > Lipid metabolism
